valine degradation

Organism: Saccharomyces cerevisiae S288C
Source: YeastCyc 27.5
This pathway was predicted computationally in this organism.

Identifier: PWY-5057
Synonyms: Ehrlich pathway
Pathway class: L-valine Degradation
Evidence: computational

Steps:
1. L-valine + 2-oxoglutarate <=> L-glutamate + 3-methyl-2-oxobutanoate (EC 2.6.1.42; BRANCHED-CHAINAMINOTRANSFERVAL-RXN)
   enzyme: branched-chain amino acid transaminase, encoded by BAT2 (YJR148W); evidence: PMID 8798704, 10989445, 8702755
   enzyme: L-valine:2-oxoglutarate aminotransferase, encoded by BAT1 (YHR208W); evidence: experimental, PMID 8798704, 8702755
2. H+ + 3-methyl-2-oxobutanoate => isobutanal + CO2 (EC 4.1.1.72; RXN-7643)
   enzyme: 2-oxoisovalerate carboxy-lyase, encoded by PDC6 (YGR087C); evidence: experimental, PMID 1744053
   enzyme: decarboxylase, encoded by PDC5 (YLR134W)
   enzyme: 2-oxoisovalerate carboxy-lyase, encoded by PDC1 (YLR044C); evidence: experimental, PMID 8828822
   enzyme: branched-chain-2-oxoacid decarboxylase, encoded by THI3 (YDL080C)
3. H+ + isobutanal + NADH <=> isobutanol + NAD+ (EC 1.1.1.1; RXN-7657)
   enzyme: isobutanol dehydrogenase, encoded by ADH5 (YBR145W); evidence: experimental, PMID 12499363. Note: Dickinson et al have shown that any one of the ethanol dehydrogenases (Adh1, Adh2, Adh3, Adh4, Adh5), as well as the formaldehyde dehydrogenase Sfa1, can catalyze the final step of amino acid catabolism (conversion of an aldehyde to a long chain or complex alcohol) in the yeast Saccharomyces cerevisiae [PMID 12499363].
   enzyme: isobutanol dehydrogenase, encoded by ADH4 (YGL256W), ADH3 (YMR083W), ADH2 (YMR303C); evidence: experimental, PMID 12499363
   enzyme: isobutanol dehydrogenase, encoded by ADH1 (YOL086C); evidence: experimental, PMID 179534
   enzyme: isobutanol:NAD+ oxidoreductase, encoded by SFA1 (YDL168W); evidence: experimental, PMID 12499363. Note: Dickinson et al have shown that any one of the ethanol dehydrogenases (Adh1, Adh2, Adh3, Adh4, Adh5), as well as the formaldehyde dehydrogenase Sfa1, can catalyze the final step of amino acid catabolism (conversion of an aldehyde to a long chain or complex alcohol) in the yeast Saccharomyces cerevisiae [PMID 12499363].

Genes (12): BAT2, BAT1, PDC6, PDC5, PDC1, THI3, ADH5, ADH4, ADH3, ADH2, ADH1, SFA1
